D-alanine biosynthesis in Methylorubrum salsuginis

Class: Amino-acid biosynthesis. Proteins placed by automatic annotation (unreviewed entries).

Sub-pathway: D-alanine from L-alanine
Step 1 of 1: alanine racemase (EC 5.1.1.1). Genes: SAMN04488125_11563 (A0A1I4HSG2)
  L-alanine = D-alanine [RHEA:20249]
